One subsystem of Gut microbiome atlas model msp_0631, a genome-scale metabolic model of unclassified Clostridiales 5 (metagenomic species pangenome msp_0631): 7 reactions.
The model file names no subsystems; reactions are grouped by the subsystem or pathway that their identifiers have in BiGG, VMH, KEGG or MetaCyc, so a group may be only a fragment of its pathway.

reaction | equation | compartment | EC | gene rule | PMID
D-Glucitol:NAD+ 2-oxidoreductase | NAD + Sorbitol ⇌ NADH + H+ + D-Fructose | cytosol | 1.1.1.14, 1.1.1.15 | - | -
L-Fuculose-1-phosphate lactaldehyde-lyase | L-Fuculose1-phosphate ⇌ Glycerone-phosphate + L-Lactaldehyde | cytosol | 4.1.2.17 | - | -
D-Fructose 1-phosphate D-glyceraldehyde-3-phosphate-lyase | D-fructose-1-phosphate → Glycerone-phosphate + D-Glyceraldehyde | cytosol | 4.1.2.13 | - | -
L-Fucose ketol-isomerase | L-Fucose ⇌ L-Fuculose | cytosol | 5.3.1.25 | - | -
Protein-N(pai)-phosphohistidine:sugar N(pai)-phosphotransferase | H+ + D-Mannose + Protein N-pros-phosphohistidine → D-mannose-6-phosphate + Protein histidine | cytosol | 2.7.1.69 | - | -
GDP-6-deoxy-D-mannose:NAD+ 4-oxidoreductase | NADH + H+ + GDP-4-dehydro-D-rhamnose → NAD + GDP-D-rhamnose | cytosol | 1.1.1.187, 1.1.1.281 | - | -
GDP-6-deoxy-D-mannose:NADP+ 4-oxidoreductase | NADP + GDP-D-rhamnose ⇌ NADPH + H+ + GDP-4-dehydro-D-rhamnose | cytosol | 1.1.1.187, 1.1.1.281 | - | -

Subsystem: Fructose and mannose metabolism